# Glycosaminoglycan degradation - Arachis hypogaea (peanut)
KEGG pathway ahf00531
Organism: Arachis hypogaea (peanut) (Eukaryotes > Plants > Eudicots > Pea family)
Projected from a reference pathway through KEGG orthologs, so not all of it need apply to this organism.
Class: Metabolism > Glycan biosynthesis and metabolism

Keratan sulfate degradation (module M00079, partly present):
1) Keratan sulfate => (Gal)2 (GlcNAc)2 (S)3. Reaction R07805. No gene is listed for this step.
2) (Gal)2 (GlcNAc)2 (S)3 => (Gal)2 (GlcNAc)2 (S)2. Reaction R07806. No gene is listed for this step.
3) (Gal)2 (GlcNAc)2 (S)2 => (Gal)1 (GlcNAc)2 (S)2. G01977 + H2O <=> G13073 + D-Galactose (R07807, EC 3.2.1.23). Catalysed by beta-galactosidase: 112706517, 112771157.
4) (Gal)1 (GlcNAc)2 (S)2 => (Gal)1 (GlcNAc)2 (S)1. Reaction R07808. No gene is listed for this step.
5) (Gal)1 (GlcNAc)2 (S)1 => (Gal)1 (GlcNAc)1 (S)1. G13074 + H2O <=> G01391 + N-Acetyl-D-glucosamine (R07809, EC 3.2.1.52). Catalysed by hexosaminidase: 112703029, 112712310, 112744846, 112772054, 112776129, 112798136.
  Alternative to steps 4-5: (Gal)1 (GlcNAc)2 (S)2 => (Gal)1 (GlcNAc)1 (S)1. G13073 + H2O <=> G01391 + N-Acetyl-D-glucosamine 6-sulfate (R07810, EC 3.2.1.52). Catalysed by hexosaminidase: 112703029, 112712310, 112744846, 112772054, 112776129, 112798136.

Further reactions:
  Heparan sulfate <=> (GlcA)2 (GlcN)1 (GlcNAc)1 (LIdoA)1 (S)4. Heparan sulfate + H2O <=> Heparan sulfate + G13034 (R07811, EC 3.2.1.166). Catalysed by heparanase: 112701435, 112701647, 112708197, 112709578, 112709839, 112713110, 112722554, 112723342, 112732305, 112732934, 112741400, 112742190, 112779114, 112779116, 112782406, 112790775, 112794576.
  (GlcA)2 (GlcNAc)2 (S)2 => (GlcA)2 (GlcNAc)1 (S)2. G13038 + H2O <=> G13039 + N-Acetyl-D-glucosamine (R07816, EC 3.2.1.50). Catalysed by alpha-N-acetylglucosaminidase: 112707629, 112741001, 112771099, 112795699.
